Vesicle trafficking > exocytic trafficking > secretory vesicle trafficking > ECHIDNA-YIP trafficking complex > component YIP4
Spirodela polyrhiza, MapMan bin assignment (PLAZA 5.0)

Identifier: 22.5.3.2.2
Parent bin: Vesicle trafficking > exocytic trafficking > secretory vesicle trafficking > ECHIDNA-YIP trafficking complex

Genes assigned to this bin (2):
- Spipo6G0050100
- Spipo3G0023700
